Cytoskeleton > cp-actin-dependent plastid movement
Arabidopsis thaliana, MapMan bin assignment (Mercator4 X4, Ensembl Plants 39)

Identifier: 20.5
Parent bin: Cytoskeleton
Child terms with annotated genes: Cytoskeleton > cp-actin-dependent plastid movement > phototropin light receptor (2); Cytoskeleton > cp-actin-dependent plastid movement > CHUP motility factor (1); Cytoskeleton > cp-actin-dependent plastid movement > KAC accessory motility factor (2); Cytoskeleton > cp-actin-dependent plastid movement > THRUMIN cp-actin filament-bundling factor (1); Cytoskeleton > cp-actin-dependent plastid movement > PMI1/PMI15 cp-actin stability factor (1); Cytoskeleton > cp-actin-dependent plastid movement > PMIR cp-actin stability co-factor (2); Cytoskeleton > cp-actin-dependent plastid movement > JAC1 cp-actin filament reorganisation factor (1); Cytoskeleton > cp-actin-dependent plastid movement > WEB1-PMI2 cp-actin filament reorganisation complex (4)

Cytoskeleton > cp-actin-dependent plastid movement > phototropin light receptor (2):
- PHOT1 (phototropin 1)
- PHOT2 (phototropin 2)

Cytoskeleton > cp-actin-dependent plastid movement > CHUP motility factor (1):
- CHUP1 (Hydroxyproline-rich glycoprotein family protein)

Cytoskeleton > cp-actin-dependent plastid movement > KAC accessory motility factor (2):
KAC1, KAC2

Cytoskeleton > cp-actin-dependent plastid movement > THRUMIN cp-actin filament-bundling factor (1):
AT1G64500

Cytoskeleton > cp-actin-dependent plastid movement > PMI1/PMI15 cp-actin stability factor (1):
PMI1

Cytoskeleton > cp-actin-dependent plastid movement > PMIR cp-actin stability co-factor (2):
AT5G20610, AT5G26160

Cytoskeleton > cp-actin-dependent plastid movement > JAC1 cp-actin filament reorganisation factor (1):
JAC1

Cytoskeleton > cp-actin-dependent plastid movement > WEB1-PMI2 cp-actin filament reorganisation complex (4):
PMI2 PMI15 WEB1 AT4G33390
